Organism: Chlorobaculum parvum NCIB 8327. Proteins placed by automatic annotation (unreviewed entries).

Member: molybdopterin molybdotransferase (EC 2.10.1.1). Genes: Cpar_1347 (B3QP97)
  adenylyl-molybdopterin + molybdate = Mo-molybdopterin + AMP + H(+) [RHEA:35047]
Member: GTP 3',8-cyclase (EC 4.1.99.22). Genes: Cpar_1349 (B3QP99)
  GTP + AH2 + S-adenosyl-L-methionine = (8S)-3',8-cyclo-7,8-dihydroguanosine 5'-triphosphate + 5'-deoxyadenosine + L-methionine + A + H(+) [RHEA:49576]
Member: cyclic pyranopterin monophosphate synthase (EC 4.6.1.17). Genes: moaC (Cpar_1346, B3QP96)
  (8S)-3',8-cyclo-7,8-dihydroguanosine 5'-triphosphate = cyclic pyranopterin phosphate + diphosphate [RHEA:49580]

Pathway: molybdopterin biosynthesis (cofactor biosynthesis) in Chlorobaculum parvum NCIB 8327.
